Tetrahydrofolate interconversion in Streptococcus infantis ATCC 700779

Class: One-carbon metabolism. Proteins placed by automatic annotation (unreviewed entries).

Member: glycine hydroxymethyltransferase (EC 2.1.2.1). Genes: glyA (HMPREF9423_0795, E8JZY2)
  (6R)-5,10-methylene-5,6,7,8-tetrahydrofolate + glycine + H2O = (6S)-5,6,7,8-tetrahydrofolate + L-serine [RHEA:15481]
Member: methylenetetrahydrofolate reductase (NADH) (EC 1.5.1.54); methylenetetrahydrofolate reductase [NAD(P)H] (EC 1.5.1.20). Genes: metF (HMPREF9423_1268, E8K1C7)
  (6S)-5-methyl-5,6,7,8-tetrahydrofolate + NAD(+) = (6R)-5,10-methylene-5,6,7,8-tetrahydrofolate + NADH + H(+) [RHEA:19821]
Member: formate--tetrahydrofolate ligase (EC 6.3.4.3). Genes: fhs (HMPREF9423_0897, E8K084)
  (6S)-5,6,7,8-tetrahydrofolate + formate + ATP = (6R)-10-formyltetrahydrofolate + ADP + phosphate [RHEA:20221]
Member: methenyltetrahydrofolate cyclohydrolase (EC 3.5.4.9); methylenetetrahydrofolate dehydrogenase (NADP(+)) (EC 1.5.1.5). Genes: folD (HMPREF9423_1196, E8K155)
  (6R)-5,10-methenyltetrahydrofolate + H2O = (6R)-10-formyltetrahydrofolate + H(+) [RHEA:23700]
  (6R)-5,10-methylene-5,6,7,8-tetrahydrofolate + NADP(+) = (6R)-5,10-methenyltetrahydrofolate + NADPH [RHEA:22812]
